L-threonine biosynthesis in Leuconostoc fallax

Class: Amino-acid biosynthesis. Proteins placed by automatic annotation (unreviewed entries).

Sub-pathway: L-threonine from L-aspartate
Step 1 of 5: aspartate kinase (EC 2.7.2.4). Genes: C5L23_000576 (A0A4R5N9E3)
  L-aspartate + ATP = 4-phospho-L-aspartate + ADP [RHEA:23776]
Step 2 of 5: aspartate-semialdehyde dehydrogenase (EC 1.2.1.11). Genes: asd (C5L23_000751, A0A4R5N9K7)
  L-aspartate 4-semialdehyde + phosphate + NADP(+) = 4-phospho-L-aspartate + NADPH + H(+) [RHEA:24284]
Step 3 of 5: homoserine dehydrogenase (EC 1.1.1.3). Genes: C5L23_000578 (A0A4R5N8L6)
  L-homoserine + NADP(+) = L-aspartate 4-semialdehyde + NADPH + H(+) [RHEA:15761]
Step 4 of 5: homoserine kinase (EC 2.7.1.39). Genes: thrB (C5L23_000577, A0A4R5N8X2)
  L-homoserine + ATP = O-phospho-L-homoserine + ADP + H(+) [RHEA:13985]
